# Teichoic acid biosynthesis - Corynebacterium pseudodiphtheriticum
KEGG pathway cpsp00552
Organism: Corynebacterium pseudodiphtheriticum (Prokaryotes > Bacteria > Actinomycetota > Corynebacterium)
Derived from the reference map by orthology, which does not show that the pathway is active here.
Only part of this genome's gene assignments is listed here.
Class: Metabolism > Glycan biosynthesis and metabolism

Reactions:
di-trans,poly-cis-Undecaprenyl diphosphate => di-trans,poly-cis-Undecaprenyl phosphate. di-trans,poly-cis-Undecaprenyl diphosphate + H2O <=> di-trans,poly-cis-Undecaprenyl phosphate + Orthophosphate (R05627, EC 3.6.1.27). Catalysed by undecaprenyl-diphosphatase: L9H27_05335.
UDP-N-acetyl-D-glucosamine + di-trans,poly-cis-Undecaprenyl phosphate => N-Acetyl-alpha-D-glucosaminyl-diphospho-ditrans,octacis-undecaprenol. UDP-N-acetyl-D-glucosamine + di-trans,poly-cis-Undecaprenyl phosphate <=> N-Acetyl-alpha-D-glucosaminyl-diphospho-ditrans,octacis-undecaprenol + UMP (R12859, EC 2.7.8.33). Catalysed by UDP-GlcNAc:undecaprenyl-phosphate/decaprenyl-phosphate GlcNAc-1-phosphate transferase: L9H27_04365.
